L-ascorbate degradation V

Organism: Zea mays B97
Source: MaizeGDB_E2P2_B97 E2P2 pathway table (computationally predicted pathway/genome database)

Reactions in order:
1. 2 L-ascorbate + hydrogen peroxide => L-ascorbate + dehydroascorbate + 2 H2O (EC 1.11.1.11; RXN-12440; spontaneous)
   enzyme: L-ascorbate peroxidase, encoded by Zm00018ab013810, Zm00018ab023780, Zm00018ab030600, Zm00018ab037490, Zm00018ab046400, Zm00018ab073740, Zm00018ab084620, Zm00018ab104700, Zm00018ab114920, Zm00018ab124920, Zm00018ab196600, Zm00018ab210570, Zm00018ab253570, Zm00018ab256490, Zm00018ab284850, Zm00018ab333160, Zm00018ab346330, Zm00018ab415750, Zm00018ab418240, Zm00018ab427620, Zm00018ab440770
2. dehydroascorbate + H2O + H+ => dehydroascorbate (bicyclic form) (RXN-12862; spontaneous)
3. dehydroascorbate (bicyclic form) => 2,3-didehydro-L-gulonate + H+ (RXN-12861; spontaneous)
   follows step 1
4. 2,3-didehydro-L-gulonate => 2-carboxy-L-xylonolactone (RXN-12870; spontaneous)
5. 2-carboxy-L-xylonolactone + H2O => 2-carboxy-L-threo-pentonate + H+ (RXN-12871; spontaneous)

Genes (21): Zm00018ab013810, Zm00018ab023780, Zm00018ab030600, Zm00018ab037490, Zm00018ab046400, Zm00018ab073740, Zm00018ab084620, Zm00018ab104700, Zm00018ab114920, Zm00018ab124920, Zm00018ab196600, Zm00018ab210570, Zm00018ab253570, Zm00018ab256490, Zm00018ab284850, Zm00018ab333160, Zm00018ab346330, Zm00018ab415750, Zm00018ab418240, Zm00018ab427620, Zm00018ab440770

Identifier: PWY-6959
Pathway class: L-Ascorbate Degradation
Evidence in the reference record: computational

Summary (from the reference record of this pathway):
Summary from MetaCyc:

General Background

L-ascorbate, also known as vitamin C, fulfils multiple essential roles in both plants and animals. Being a strong reducing agent, it functions as an antioxidant and a redox buffer. It is also a cofactor for several enzymes, which are involved in many important pathways, including collagen hydroxylation, carnitine biosynthesis, norepinephrine biosynthesis, and hormone and tyrosine metabolism. In plants L-ascorbate is also implicated in defense against pathogens and in control of plant growth and development. A significant proportion of a plant’s ascorbate is found in the apoplast (the aqueous solution permeating the cell walls) [PMID 15608627].

Under aerobic conditions L-ascorbate is oxidized in cells to dehydroascorbate (via the radical monodehydroascorbate radical), which can be recycled back to ascorbate by the ascorbate glutathione cycle. However, once formed, dehydroascorbate can be further broken down in vivo by irreversible reactions, escaping the ascorbate glutathione cycle.

Several pathways for the irreversible catabolism of ascorbate have been described. Facultatively aerobic bacteria such as Escherichia coli and Klebsiella pneumoniae degrade L-ascorbate by different pathways under aerobic and anaerobic conditions (see L-ascorbate degradation II (bacterial, aerobic) and L-ascorbate degradation I (bacterial, anaerobic)). The anaerobic pathway begins with phosphorylation of ascorbate (mediated by a PTS-type transporter), while the aerobic pathway proceeds via 2,3-didehydro-L-gulonate. Both pathways produce D-xylulose 5-phosphate, a centeral metabolite that is fed into the pentose phosphate pathway [PMID 18708499].

Plants from the Vitaceae family (e.g. grapes) metabolize ascorbate to L-tartrate via the intermediates 2-keto-L-gulonate and L-idonate (see pathway L-ascorbate degradation IV). The tartrate skeleton is derived from carbons 1-4 of L-ascorbate, indicating a cleavage between carbons 4 and 5 [PMID 16567629]. 

The geraniaceous plant Pelargonium crispum metabolizes ascorbate to L-tartrate and oxalate via a different pathway, with L-threonate, rather than L-idonate, as an intermediate (see pathway L-ascorbate degradation III). In this case the tartrate skeleton is derived from carbons 3-6 of L-ascorbate, indicating a cleavage between carbons 2 and 3 [PMID 15862089]. Grapes are also known to accumulate oxalate, and thus may be using both pathways to generate tartrate.

About This Pathway

2,3-didehydro-L-gulonate (DKG) is a well established degradation product of dehydroascorbate (DHA), although the pathway(s) it is involved in are not well characterized. A study of ascorbate degradation by human lens homogenates found that under non-oxidative conditions DHA was hydrolyzed to DKG, which was subsequently converted to oxalate and L-erythrulose [PMID 10727845]. These findings contradicted an earlier study of L-ascorbate degradation into oxalate in several plants, which found that DKG was a very poor substrate for oxalate production (although it is possible that the pathways differ among plants and animals) [PMID 16659288].

This pathway describes the findings of a careful study that evaluated the different chemical reactions involved in DHA catabolism in the plant apoplast [PMID 21846329]. The study determined that DHA is a branch point in ascorbate catabolism - under oxidative conditions it is oxidized to oxalate and its esters (see L-ascorbate degradation III), while under non-oxidative conditions it is hydrolyzed to DKG. The oxidation:hydrolysis ratio is determined by the concentration of reactive oxygen species. 

Under non-enzymatic, non-oxidative conditions, DKG was formed slowly and converted to 2-carboxy-L-xylonolactone, which was reversibly de-lactonized to 2-carboxy-L-threo-pentonate [PMID 21846329]. There was little evidence for enzyme activity in the catabolism of DKG. The presence of either L-ascorbate or hydrogen peroxide supressed the formation of 2-carboxy-L-xylonolactone, suggesting that DKG was diverted under these conditions to competing oxidative pathways.

The fact that the pathway proceeds non-enzymatically suggests that it may occur in the apoplast of most, if not all plants.
